One subsystem of EMBL GEMs Flavobacterium fontis DSM 25660, a genome-scale metabolic model of Flavobacterium fontis DSM 25660: 6 reactions.
The model file names no subsystems; reactions are grouped by the subsystem or pathway that their identifiers have in BiGG, VMH, KEGG or MetaCyc, so a group may be only a fragment of its pathway.

reaction | equation | compartment | EC | gene rule | PMID
3 Hydroxyacyl ACPCoA Transacylase | (R)-3-Hydroxytetradecanoyl-[acyl-carrier protein] + Coenzyme A <-> Acyl carrier protein + (R)-3-hydroxytetradecanoyl-coa | cytosol | - | - | -
3 Hydroxyacyl ACPCoA Transacylase | (R)-3-Hydroxyhexanoyl-[acyl-carrier protein] + Coenzyme A <-> Acyl carrier protein + (R)-Hydroxyhexanoyl-CoA | cytosol | - | - | -
3 Hydroxyacyl ACPCoA Transacylase | (R)-3-Hydroxyoctanoyl-[acyl-carrier protein] + Coenzyme A <-> Acyl carrier protein + (R)-Hydroxyoctanoyl-CoA | cytosol | - | - | -
3R  3 Hydroxyacyl CoANADP oxidoreductase | 3-Oxooctanoyl-CoA + H+ + Nicotinamide adenine dinucleotide phosphate - reduced <-> Nicotinamide adenine dinucleotide phosphate + (R)-Hydroxyoctanoyl-CoA | cytosol | 1.1.1.36 | - | -
3R  3 Hydroxyacyl CoANADP oxidoreductase | 3-Oxohexanoyl-CoA + H+ + Nicotinamide adenine dinucleotide phosphate - reduced <-> Nicotinamide adenine dinucleotide phosphate + (R)-Hydroxyhexanoyl-CoA | cytosol | 1.1.1.36 | - | -
3R  3 Hydroxyacyl CoANADP oxidoreductase | 3-Oxotetradecanoyl-CoA + H+ + Nicotinamide adenine dinucleotide phosphate - reduced <-> Nicotinamide adenine dinucleotide phosphate + (R)-3-hydroxytetradecanoyl-coa | cytosol | 1.1.1.36 | - | -

Subsystem: PHAs Metabolism